A KEGG organism pathway
Organism: Prevotella scopos (Prokaryotes > Bacteria > Bacteroidota > Prevotella)
Projected from a reference pathway through KEGG orthologs, so not all of it need apply to this organism.
Only part of this genome's gene assignments is listed here.

[Reactions]
* Glutathione => Glutathione disulfide. Hydrogen peroxide + 2 Glutathione <=> Glutathione disulfide + 2 H2O (R00274, EC 1.11.1.9). Catalysed by glutathione peroxidase: J4856_02305, J4856_05620, J4856_09765.
* Cys-Gly => Glycine + L-Cysteine. Cys-Gly + H2O <=> L-Cysteine + Glycine (R00899, EC 3.4.13.-). Catalysed by dipeptidase D: J4856_02105.
* R-S-Cysteinylglycine => S-Substituted L-cysteine + Glycine. R-S-Cysteinylglycine + H2O <=> S-Substituted L-cysteine + Glycine (R04951, EC 3.4.13.-). Catalysed by dipeptidase D: J4856_02105.

This pathway is Glutathione metabolism - Prevotella scopos.
KEGG pathway pscj00480
Class: Metabolism > Metabolism of other amino acids
